Pathway: Taurine and hypotaurine metabolism - Streptomyces rochei
KEGG pathway srj00430
Organism: Streptomyces rochei (Prokaryotes > Bacteria > Actinomycetota > Streptomyces)
Projected from a reference pathway through KEGG orthologs, so not all of it need apply to this organism.
Class: Metabolism > Metabolism of other amino acids

Phosphate acetyltransferase-acetate kinase pathway, acetyl-CoA => acetate (module M00579, complete in this genome)
(1) Acetyl-CoA <=> Acetyl phosphate. Acetyl-CoA + Orthophosphate <=> CoA + Acetyl phosphate (R00230, EC 2.3.1.8). Catalysed by phosphate acetyltransferase: SRO_2417.
(2) Acetyl phosphate <=> Acetate. ATP + Acetate <=> ADP + Acetyl phosphate (R00315, EC 2.7.2.1). Catalysed by acetate kinase: SRO_2418.

Further reactions
L-Cysteate => Taurine. L-Cysteate <=> Taurine + CO2 (R01682, EC 4.1.1.15). Catalysed by glutamate decarboxylase: SRO_3339.
2-Oxoglutarate + Taurine => L-Glutamate + Sulfoacetaldehyde. Taurine + 2-Oxoglutarate <=> Sulfoacetaldehyde + L-Glutamate (R01684, EC 2.6.1.55). Catalysed by taurine---2-oxoglutarate transaminase: SRO_3455.
L-Glutamate => 2-Oxoglutarate. L-Glutamate + NAD+ + H2O <=> 2-Oxoglutarate + Ammonia + NADH + H+ (R00243, EC 1.4.1.2). Catalysed by glutamate dehydrogenase: SRO_4493.
Taurine => 5-L-Glutamyl-taurine. (5-L-Glutamyl)-peptide + Taurine <=> Peptide + 5-L-Glutamyl-taurine (R01687, EC 2.3.2.2). Catalysed by gamma-glutamyltranspeptidase / glutathione hydrolase: SRO_1446, SRO_1492, SRO_7098.
L-Alanine <=> Pyruvate. L-Alanine + NAD+ + H2O <=> Pyruvate + Ammonia + NADH + H+ (R00396, EC 1.4.1.1). Catalysed by alanine dehydrogenase: SRO_5698.
3-Sulfino-L-alanine => Hypotaurine. 3-Sulfino-L-alanine <=> Hypotaurine + CO2 (R02466, EC 4.1.1.15). Catalysed by glutamate decarboxylase: SRO_3339.

Modules complete in this genome
Phosphate acetyltransferase-acetate kinase pathway, acetyl-CoA => acetate (M00579)
